Organism: Vanilla planifolia
Source: MapMan bin assignment (PLAZA 5.0)

Genes assigned to this bin (1):
- HPP92_017531

MapMan bin: RNA biosynthesis > RNA polymerase II-dependent transcription > transcription initiation > SNAP snRNA transcription factor complex > component SNAPC3/SRD2
Identifier: 15.3.3.7.2
Parent bin: RNA biosynthesis > RNA polymerase II-dependent transcription > transcription initiation > SNAP snRNA transcription factor complex
